Glycerophospholipid metabolism in Pseudoclavibacter terrae

Class: Membrane lipid metabolism. Proteins placed by automatic annotation (unreviewed entries).

Member: glycerol-3-phosphate dehydrogenase [NAD(P)(+)] (EC 1.1.1.94); glycerol-3-phosphate dehydrogenase (NAD(+)) (EC 1.1.1.8). Genes: gpsA (F8O03_15110, A0A7J5AZH2)
  sn-glycerol 3-phosphate + NAD(+) = dihydroxyacetone phosphate + NADH + H(+) [RHEA:11092]
  sn-glycerol 3-phosphate + NADP(+) = dihydroxyacetone phosphate + NADPH + H(+) [RHEA:11096]
